Path2Models BMID000000140991: Reactions with no subsystem (part 1 of 3)
Organism: Schistosoma mansoni
284 reactions and 432 genes.

1. citrate hydroxymutase (MNXR30608_i), EC 4.2.1.3
   isocitrate(3-) <=> citrate  (intracellular)
   Genes: Smp_063090

2. MNXR23376_i
   H(+) + dopamine quinone <=> 2-descarboxy-cyclo-dopa  (intracellular)

3. MNXR63592_i
   H(+) + 2-descarboxy-betanidin + H2O <=> Betalamic acid + 2-descarboxy-cyclo-dopa  (intracellular)

4. MNXR10061_i, EC 1.3.1.70
   H(+) + NADPH + 4,4-dimethyl-5-α-cholesta-8,14-dien-3-β-ol <=> NADP(+) + 4,4-dimethyl-5α-cholesta-8-en-3-β-ol  (intracellular)

5. MNXR64118_i
   H(+) + dioxygen + 4,4-dimethyl-5α-cholesta-8-en-3-β-ol + NADPH <=> 4α-hydroxymethyl-4β-methyl-5α-cholesta-8-en-3β-ol + H2O + NADP(+)  (intracellular)

6. MNXR64119_i
   H(+) + 4α-hydroxymethyl-4β-methyl-5α-cholesta-8-en-3β-ol + dioxygen + NADPH <=> 4α-formyl-4β-methyl-5α-cholesta-8-en-3β-ol + 2 H2O + NADP(+)  (intracellular)

7. MNXR64128_i
   4α-formyl-4β-methyl-5α-cholesta-8-en-3β-ol + dioxygen + NADPH <=> 4α-carboxy-4β-methyl-5α-cholesta-8-en-3β-ol + H2O + NADP(+)  (intracellular)

8. MNXR64129_i, EC 1.1.1.170
   4α-carboxy-4β-methyl-5α-cholesta-8-en-3β-ol + NADP(+) <=> 4α-methyl-5α-cholesta-8-en-3-one + CO(2) + NADPH  (intracellular)

9. MNXR24658_i, EC 1.1.1.270
   H(+) + 4α-methyl-5α-cholesta-8-en-3-one + NADPH <=> 4alpha-methylcholest-8-en-3beta-ol + NADP(+)  (intracellular)

10. MNXR64133_i
   H(+) + dioxygen + 4alpha-methylcholest-8-en-3beta-ol + NADPH <=> 4α-hydroxymethyl-5α-cholesta-8-en-3β-ol + H2O + NADP(+)  (intracellular)

11. MNXR64134_i
   H(+) + 4α-hydroxymethyl-5α-cholesta-8-en-3β-ol + dioxygen + NADPH <=> 4α-formyl-5α-cholesta-8-en-3β-ol + 2 H2O + NADP(+)  (intracellular)

12. MNXR64135_i
   4α-formyl-5α-cholesta-8-en-3β-ol + dioxygen + NADPH <=> 4α-carboxy-5α-cholesta-8-en-3β-ol + H2O + NADP(+)  (intracellular)

13. MNXR64136_i, EC 1.1.1.170
   CO(2) + NADPH + 5α-cholesta-8-en-3-one <=> 4α-carboxy-5α-cholesta-8-en-3β-ol + NADP(+)  (intracellular)

14. Propane-1,2-diol:NAD+ 1-oxidoreductase (MNXR15079_i), EC 1.1.1.21
   H(+) + lactaldehyde + NADPH <=> propane-1,2-diol + NADP(+)  (intracellular)
   Genes: Smp_053220_1

15. MNXR56227_i
   H2O + NADP(+) + zymosterol intermediate 1a <=> H(+) + 4alpha-methylzymosterol + dioxygen + NADPH  (intracellular)

16. MNXR64120_i, EC 1.14.14.1
   H2O + an oxidized flavoprotein + trans-3-hydroxycotinine <=> a reduced flavoprotein + dioxygen + (-)-cotinine  (intracellular)
   Genes: MetaCyc_SMP_156400_MONOMER

17. MNXR64122_i, EC 1.14.14.1
   5'-hydroxycotinine + H2O + an oxidized flavoprotein <=> a reduced flavoprotein + dioxygen + (-)-cotinine  (intracellular)
   Genes: MetaCyc_SMP_156400_MONOMER

18. MNXR24636_i, EC 1.14.14.1
   H2O + an oxidized flavoprotein + 2'-hydroxynicotine <=> (S)-nicotine + a reduced flavoprotein + dioxygen  (intracellular)
   Genes: MetaCyc_SMP_156400_MONOMER

19. MNXR24689_i, EC 1.14.14.1
   (S)-nicotine + a reduced flavoprotein <=> nicotine-Δ1'5'-iminium ion + an oxidized flavoprotein  (intracellular)
   Genes: MetaCyc_SMP_156400_MONOMER

20. MNXR64127_i, EC 1.14.14.1
   N'-hydroxymethyl-norcotinine + H2O + an oxidized flavoprotein <=> a reduced flavoprotein + dioxygen + (-)-cotinine  (intracellular)
   Genes: MetaCyc_SMP_156400_MONOMER

21. alkane,reduced-flavoprotein:oxygen oxidoreductase (RH-hydroxylating) (MNXR59606_i), EC 1.14.14.1
   H2O + an oxidized flavoprotein + a primary alcohol <=> a reduced flavoprotein + A + dioxygen  (intracellular)
   Genes: MetaCyc_SMP_156400_MONOMER

22. MNXR61712_i, EC 3.2.1.52
   an N-acetyl-β-D-hexosaminide + H2O <=> an N-acetyl-β-D-hexosamine + A  (intracellular)
   Genes: MetaCyc_SMP_134300_MONOMER or MetaCyc_SMP_053900_MONOMER

23. MNXR37809_i, EC 1.13.11.11, 1.13.11.52
   2 H(+) + dioxygen + L-tryptophan zwitterion <=> N-formylkynurenine  (intracellular)

24. MNXR37029_i, EC 3.5.1.9
   H2O + N-formylkynurenine <=> 3 H(+) + L-kynurenine zwitterion + formate  (intracellular)
   Genes: MetaCyc_SMP_123750_MONOMER

25. MNXR24631_i
   H2O + formate + NADP(+) + 4,4-dimethyl-5-α-cholesta-8,14-dien-3-β-ol <=> 4,4-dimethyl-14α-formyl-5α-cholesta-8-en-3β-ol + dioxygen + NADPH  (intracellular)

26. MNXR24630_i
   H(+) + 4,4-dimethyl-14α-hydroxymethyl-5α-cholesta-8-en-3β-ol + dioxygen + NADPH <=> 4,4-dimethyl-14α-formyl-5α-cholesta-8-en-3β-ol + 2 H2O + NADP(+)  (intracellular)

27. MNXR37242_i
   H(+) + ATP + NADPH + L-glutamate <=> L-glutamic 5-semialdehyde zwitterion + NADP(+) + ADP + phosphate  (intracellular)
   Genes: MetaCyc_SMP_145020_MONOMER

28. L-Ornithine:2-oxo-acid aminotransferase (MNXR14790_i), EC 2.6.1.13
   L-ornithinium(1+) + a 2-oxocarboxylate <=> L-glutamic 5-semialdehyde zwitterion + an L-amino acid  (intracellular)
   Genes: MetaCyc_SMP_000660_MONOMER

29. MNXR61739_i, EC 3.4.11.1, 3.4.11.14, 3.4.11.16, 3.4.11.9, 3.4.16.5, 3.4.17.1, 3.4.17.18, 3.4.17.19
   H2O + a peptide <=> an L-amino acid + a peptide  (intracellular)
   Genes: MetaCyc_SMP_030000_MONOMER

30. MNXR61742_i, EC 3.4.11.15, 3.4.11.20, 3.4.11.21, 3.4.11.3, 3.4.11.6, 3.4.18.1, 3.4.21.-, 3.4.21.1, 3.4.21.10, 3.4.21.100, 3.4.21.102, 3.4.21.103, 3.4.21.106, 3.4.21.107, 3.4.21.108, 3.4.21.109, 3.4.21.112, 3.4.21.117, 3.4.21.118, 3.4.21.12, 3.4.21.19, 3.4.21.2, 3.4.21.20, 3.4.21.25, 3.4.21.26, 3.4.21.3, 3.4.21.34, 3.4.21.35, 3.4.21.36, 3.4.21.37, 3.4.21.39, 3.4.21.4, 3.4.21.48, 3.4.21.49, 3.4.21.50, 3.4.21.53, 3.4.21.57, 3.4.21.59, 3.4.21.61, 3.4.21.62, 3.4.21.63, 3.4.21.64, 3.4.21.65, 3.4.21.66, 3.4.21.67, 3.4.21.70, 3.4.21.71, 3.4.21.76, 3.4.21.78, 3.4.21.79, 3.4.21.80, 3.4.21.81, 3.4.21.82, 3.4.21.90, 3.4.21.91, 3.4.21.92, 3.4.21.93, 3.4.21.94, 3.4.21.96, 3.4.21.97, 3.4.21.99, 3.4.22.1, 3.4.22.10, 3.4.22.15, 3.4.22.16, 3.4.22.2, 3.4.22.25, 3.4.22.27, 3.4.22.3, 3.4.22.30, 3.4.22.31, 3.4.22.32, 3.4.22.33, 3.4.22.34, 3.4.22.35, 3.4.22.37, 3.4.22.38, 3.4.22.39, 3.4.22.41, 3.4.22.42, 3.4.22.43, 3.4.22.44, 3.4.22.46, 3.4.22.47, 3.4.22.48, 3.4.22.50, 3.4.22.51, 3.4.22.52, 3.4.22.6, 3.4.22.67, 3.4.22.7, 3.4.22.8, 3.4.23.1, 3.4.23.12, 3.4.23.16, 3.4.23.18, 3.4.23.19, 3.4.23.2, 3.4.23.20, 3.4.23.21, 3.4.23.22, 3.4.23.23, 3.4.23.24, 3.4.23.25, 3.4.23.26, 3.4.23.28, 3.4.23.29, 3.4.23.3, 3.4.23.30, 3.4.23.31, 3.4.23.32, 3.4.23.34, 3.4.23.40, 3.4.23.41, 3.4.23.42, 3.4.23.44, 3.4.23.47, 3.4.23.49, 3.4.23.5, 3.4.24.1, 3.4.24.11, 3.4.24.12, 3.4.24.15, 3.4.24.17, 3.4.24.18, 3.4.24.20, 3.4.24.21, 3.4.24.22, 3.4.24.23, 3.4.24.24, 3.4.24.25, 3.4.24.26, 3.4.24.27, 3.4.24.28, 3.4.24.29, 3.4.24.30, 3.4.24.31, 3.4.24.33, 3.4.24.34, 3.4.24.35, 3.4.24.36, 3.4.24.37, 3.4.24.38, 3.4.24.39, 3.4.24.40, 3.4.24.41, 3.4.24.42, 3.4.24.43, 3.4.24.44, 3.4.24.45, 3.4.24.46, 3.4.24.47, 3.4.24.48, 3.4.24.49, 3.4.24.50, 3.4.24.51, 3.4.24.52, 3.4.24.53, 3.4.24.54, 3.4.24.6, 3.4.24.60, 3.4.24.61, 3.4.24.62, 3.4.24.63, 3.4.24.65, 3.4.24.66, 3.4.24.67, 3.4.24.69, 3.4.24.72, 3.4.24.73, 3.4.24.74, 3.4.24.78, 3.4.24.81, 3.4.24.83, 3.4.24.85, 3.4.25.1, 5.3.4.1
   protein polypeptide chain <=> a peptide  (intracellular)
   Genes: MetaCyc_SMP_157090_MONOMER or MetaCyc_SMP_119210_MONOMER or MetaCyc_SMP_136830_1_MONOMER or MetaCyc_SMP_136830_2_MONOMER or MetaCyc_SMP_136840_MONOMER or MetaCyc_SMP_154140_MONOMER or MetaCyc_SMP_188870_MONOMER or MetaCyc_SMP_158410_MONOMER or MetaCyc_SMP_067050_MONOMER or MetaCyc_SMP_158420_MONOMER or MetaCyc_SMP_085010_MONOMER or MetaCyc_SMP_085180_MONOMER or MetaCyc_SMP_179950_MONOMER or MetaCyc_SMP_181030_MONOMER or MetaCyc_SMP_130110_MONOMER or MetaCyc_SMP_025800_MONOMER or MetaCyc_SMP_032580_1_MONOMER or MetaCyc_SMP_032580_2_MONOMER or MetaCyc_SMP_032580_3_MONOMER or MetaCyc_SMP_034490_MONOMER or MetaCyc_SMP_056500_MONOMER or MetaCyc_SMP_067890_MONOMER or MetaCyc_SMP_070930_MONOMER or MetaCyc_SMP_073410_MONOMER or MetaCyc_SMP_074500_MONOMER or MetaCyc_SMP_074500_1_MONOMER or MetaCyc_SMP_076230_MONOMER or MetaCyc_SMP_164840_MONOMER or MetaCyc_SMP_170730_MONOMER or MetaCyc_SMP_092280_MONOMER or MetaCyc_SMP_114820_MONOMER or MetaCyc_SMP_121430_1_MONOMER or MetaCyc_SMP_121430_2_MONOMER

31. MNXR61772_i, EC 3.4.21.120
   MONOMER-13622 <=> MONOMER-13623 + a peptide  (intracellular)
   Genes: MetaCyc_SMP_103680_MONOMER

32. MNXR61752_i, EC 3.4.14.1
   dipeptide <=> a peptide  (intracellular)
   Genes: MetaCyc_SMP_019030_MONOMER or MetaCyc_SMP_183330_MONOMER

33. MNXR1929_i
   2 H2O + NADP(+) + acetaldehyde <=> H(+) + ethanol + dioxygen + NADPH  (intracellular)
   Genes: MetaCyc_SMP_156400_MONOMER

34. MNXR56352_i
   H2O + NADP(+) + 4-carboxyzymosterol <=> dioxygen + NADPH + zymosterol intermediate 1b  (intracellular)

35. MNXR56355_i
   2 H2O + NADP(+) + zymosterol intermediate 1b <=> H(+) + dioxygen + NADPH + zymosterol intermediate 1a  (intracellular)

36. superoxide:superoxide oxidoreductase (MNXR4893_i), EC 1.15.1.1
   2 H(+) + 2 superoxide <=> hydrogen peroxide + dioxygen  (intracellular)
   Genes: MetaCyc_SMP_176200_2_MONOMER or MetaCyc_SMP_176200_1_MONOMER

37. MNXR6064_i, EC 1.14.13.72
   H2O + NADP(+) + 4α-hydroxymethyl-4β-methyl-5α-cholesta-8,24-dien-3β-ol <=> H(+) + dioxygen + NADPH + 14-demethyllanosterol  (intracellular)

38. MNXR56303_i
   H2O + 4α-carboxy-4β-methyl-5α-cholesta-8,24-dien-3β-ol + NADP(+) <=> dioxygen + NADPH + 4α-formyl-4β-methyl-5α-cholesta-8,24-dien-3β-ol  (intracellular)

39. MNXR5980_i
   2 H2O + NADP(+) + 4α-formyl-4β-methyl-5α-cholesta-8,24-dien-3β-ol <=> H(+) + dioxygen + NADPH + 4α-hydroxymethyl-4β-methyl-5α-cholesta-8,24-dien-3β-ol  (intracellular)

40. MNXR64137_i
   H2O + NADP(+) + 14-hydroxylanosterol <=> H(+) + dioxygen + NADPH + lanosterol  (intracellular)

41. MNXR64112_i, EC 1.3.1.72
   H(+) + NADPH + lanosterol <=> 24,25-dihydrolanosterol + NADP(+)  (intracellular)

42. MNXR24629_i
   H(+) + dioxygen + 24,25-dihydrolanosterol + NADPH <=> 4,4-dimethyl-14α-hydroxymethyl-5α-cholesta-8-en-3β-ol + H2O + NADP(+)  (intracellular)

43. MNXR64138_i, EC 1.1.1.170
   CO(2) + zymosterone + NADPH <=> NADP(+) + 4-carboxyzymosterol  (intracellular)

44. R08208 (MNXR4894_i), EC 1.1.1.153, 1.1.1.325
   5,6,7,8-tetrahydrobiopterin + 2 NADP(+) <=> 2 H(+) + 6-pyruvoyl-5,6,7,8-tetrahydropterin + 2 NADPH  (intracellular)

45. MNXR10062_i, EC 1.1.1.270
   H(+) + NADPH + 5α-cholesta-8-en-3-one <=> 5alpha-cholest-8-en-3beta-ol + NADP(+)  (intracellular)

46. 5,6,7,8-tetrahydropteridine:NADP+ oxidoreductase (MNXR7654_i), EC 1.5.1.34
   H(+) + 6,7-dihydropteridine + NADPH <=> 5,6,7,8-tetrahydropteridine + NADP(+)  (intracellular)
   Genes: MetaCyc_SMP_086210_MONOMER

47. MNXR24664_i
   dioxygen + NADPH + 14-oxolanosterol <=> 4,4-dimethyl-5alpha-cholesta-8,14,24-trien-3beta-ol + H2O + formate + NADP(+)  (intracellular)

48. GTP 7,8-8,9-dihydrolase (MNXR2834_i), EC 3.5.4.16
   H2O + GTP <=> H(+) + formate + 7,8-dihydroneopterin 3'-triphosphate(4-)  (intracellular)
   Genes: MetaCyc_SMP_026920_MONOMER

49. MNXR3146_i, EC 1.1.1.86
   H(+) + (S)-2-hydroxy-2-ethyl-3-oxobutanoate + NADPH <=> (2R,3R)-2,3-dihydroxy-3-methylpentanoate + NADP(+)  (intracellular)

50. MNXR3338_i, EC 1.14.21.6, 1.3.3.2
   2 H2O + NADP(+) + 7-dehydrodesmosterol <=> H(+) + dioxygen + NADPH + 5alpha-cholesta-7,24-dien-3beta-ol  (intracellular)

51. MNXR23555_i
   H(+) + H2O + dioxygen + L-phenylalanine <=> CO(2) + NH4(+) + hydrogen peroxide + phenylacetaldehyde  (intracellular)
   Genes: MetaCyc_SMP_171580_MONOMER

52. pyruvate:NAD+ 2-oxidoreductase (CoA-acetylating) (MNXR4132_i), EC 1.2.1.-, 1.2.1.51, 1.2.4.1, 1.8.1.4, 2.3.1.12
   CoA + pyruvate + NAD(+) <=> NADH(2-) + CO(2) + acetyl-CoA(4-)  (intracellular)
   Genes: Smp_002510 or Smp_046740 or Smp_066410 or Smp_079920 or Smp_194460

53. Acetyl-CoA:carbon-dioxide ligase (ADP-forming) (MNXR48676_i), EC 6.4.1.2
   acetyl-CoA(4-) + Carboxybiotin-carboxyl-carrier protein <=> malonyl-CoA(5-) + Holo-[carboxylase]  (intracellular)
   Genes: Smp_123710

54. biotin-carboxyl-carrier-protein:carbon-dioxide ligase (ADP-forming) (MNXR48675_i), EC 6.3.4.14
   ATP + bicarbonate + Holo-[carboxylase] <=> Carboxybiotin-carboxyl-carrier protein + ADP + phosphate  (intracellular)
   Genes: Smp_123710

55. MNXR61984_i, EC 2.3.3.10
   H2O + acetyl-CoA(4-) + acetoacetyl-CoA <=> H(+) + CoA + (3S)-3-hydroxy-3-methylglutaryl-CoA(5-)  (intracellular)
   Genes: MetaCyc_SMP_195010_MONOMER or MetaCyc_SMP_155270_MONOMER

56. MNXR61995_i, EC 2.3.1.16
   CoA + 3-oxo-fatty acyl-CoA(4-) <=> acetyl-CoA(4-) + a 2,3,4-saturated fatty acyl CoA  (intracellular)
   Genes: MetaCyc_SMP_129330_MONOMER

57. MNXR61857_i, EC 1.3.8.-
   an oxidized electron-transfer flavoprotein + a 2,3,4-saturated fatty acyl CoA <=> a reduced electron-transfer flavoprotein + a trans-2-enoyl-CoA  (intracellular)
   Genes: MetaCyc_SMP_122930_MONOMER or MetaCyc_SMP_114440_MONOMER

58. MNXR20332_i, EC 5.3.3.8
   a cis-3-enoyl-CoA <=> a trans-2-enoyl-CoA  (intracellular)

59. MNXR20333_i, EC 4.2.1.17, 4.2.1.74
   H2O + a trans-2-enoyl-CoA <=> a (3S)-3-hydroxyacyl-CoA  (intracellular)

60. MNXR20609_i, EC 5.1.2.3
   a (3R)-3-hydroxyacyl-CoA <=> a (3S)-3-hydroxyacyl-CoA  (intracellular)

61. MNXR61444_i, EC 1.1.1.211, 1.1.1.35
   H(+) + NADH(2-) + 3-oxo-fatty acyl-CoA(4-) <=> a (3S)-3-hydroxyacyl-CoA + NAD(+)  (intracellular)

62. Lactaldehyde:NAD+ 1-oxidoreductase (MNXR15070_i), EC 1.1.1.21
   H(+) + NADH(2-) + methylglyoxal <=> lactaldehyde + NAD(+)  (intracellular)
   Genes: Smp_053220_1

63. 2-Propyn-1-al:NAD+ oxidoreductase (MNXR15207_i), EC 1.2.1.3
   H2O + prop-2-ynal + NAD(+) <=> 2 H(+) + NADH(2-) + propynoate  (intracellular)
   Genes: Smp_022960 or Smp_050390 or Smp_172730

64. 2-Oxoglutarate dehydrogenase complex (MNXR595_i), EC 1.2.1.52, 1.2.4.2, 1.8.1.4, 2.3.1.61
   CoA + 2-oxoglutarate + NAD(+) <=> NADH(2-) + CO(2) + succinyl-CoA(5-)  (intracellular)
   Genes: Smp_044970 or Smp_046740 or Smp_104330

65. 2-oxoglutarate:[dihydrolipoyllysine-residue succinyltransferase]-lipoyllysine 2-oxidoreductase (decarboxylating, acceptor-succinylating) (MNXR48458_i), EC 1.2.4.2
   2 H(+) + 2-oxoglutarate + Enzyme N6-(lipoyl)lysine <=> CO(2) + [Dihydrolipoyllysine-residue succinyltransferase] S-succinyldihydrolipoyllysine  (intracellular)
   Genes: Smp_044970 or Smp_046740 or Smp_104330

66. MNXR61836_i, EC 2.3.1.37
   H(+) + glycine + succinyl-CoA <=> CoA + CO(2) + 5-aminolevulinate  (intracellular)
   Genes: MetaCyc_SMP_045260_MONOMER

67. MNXR61625_i
   CoA + 2-oxoglutarate + NAD(+) <=> NADH(2-) + CO(2) + succinyl-CoA  (intracellular)
   Genes: MetaCyc_SMP_044970_MONOMER or MetaCyc_SMP_192960_MONOMER

68. MNXR64187_i, EC 6.2.1.5
   ADP + phosphate + succinyl-CoA <=> CoA + succinate(2-) + ATP  (intracellular)
   Genes: MetaCyc_SMP_052060_MONOMER

69. succinate:acceptor oxidoreductase (MNXR56677_i), EC 1.3.99.1
   AH2 + fumarate(2-) <=> succinate(2-) + an oxidized electron acceptor  (intracellular)
   Genes: Smp_008310 or Smp_037910 or Smp_061230 or Smp_089640_2

70. MNXR62000_i
   pyruvate + AH2 <=> (S)-lactate + an oxidized electron acceptor  (intracellular)

71. MNXR63851_i, EC 1.17.4.-
   H2O + 2'-deoxyribonucleoside diphosphate + an oxidized electron acceptor <=> AH2 + ribonucleoside diphosphate  (intracellular)
   Genes: MetaCyc_SMP_009030_MONOMER or MetaCyc_SMP_055890_MONOMER

72. GLYCEROL-3-PHOSPHATE-DEHYDROGENASE-RXN
   an oxidized electron acceptor + sn-glycerol 3-phosphate(2-) <=> AH2 + glycerone phosphate  (intracellular)
   Genes: MetaCyc_SMP_030500_1_MONOMER or MetaCyc_SMP_030500_2_MONOMER or MetaCyc_SMP_168310_1_MONOMER or MetaCyc_SMP_168310_2_MONOMER or MetaCyc_SMP_169570_MONOMER or MetaCyc_SMP_121990_2_MONOMER

73. MNXR55516_i, EC 1.1.5.3, 1.1.99.5
   Ubiquinone-8 + sn-glycerol 3-phosphate(2-) <=> ubiquinol-8 + glycerone phosphate  (intracellular)
   Genes: MetaCyc_SMP_030500_1_MONOMER or MetaCyc_SMP_030500_2_MONOMER or MetaCyc_SMP_168310_1_MONOMER or MetaCyc_SMP_168310_2_MONOMER or MetaCyc_SMP_169570_MONOMER or MetaCyc_SMP_121990_2_MONOMER

74. RXN-6841
   sn-glycerol 3-phosphate(2-) + FAD <=> glycerone phosphate + FADH2  (intracellular)
   Genes: MetaCyc_SMP_030500_1_MONOMER or MetaCyc_SMP_030500_2_MONOMER or MetaCyc_SMP_168310_1_MONOMER or MetaCyc_SMP_168310_2_MONOMER or MetaCyc_SMP_169570_MONOMER or MetaCyc_SMP_121990_2_MONOMER

75. MNXR63900_i, EC 1.1.5.3
   L-glutamine residue + sn-glycerol 3-phosphate(2-) <=> an ubiquinol + glycerone phosphate  (intracellular)
   Genes: MetaCyc_SMP_030500_1_MONOMER or MetaCyc_SMP_030500_2_MONOMER or MetaCyc_SMP_168310_1_MONOMER or MetaCyc_SMP_168310_2_MONOMER or MetaCyc_SMP_169570_MONOMER or MetaCyc_SMP_121990_2_MONOMER

76. MNXR61961_i, EC 1.1.5.2
   beta-D-glucose + L-glutamine residue <=> an ubiquinol + D-glucono-1,5-lactone  (intracellular)

77. MNXR61449_i, EC 1.10.2.2
   2 a reduced c-type cytochrome + L-glutamine residue <=> an ubiquinol + 2 ferricytochrome c  (intracellular)
   Genes: MetaCyc_SMP_061870_MONOMER

78. MNXR64189_i, EC 1.3.5.1
   succinate(2-) + L-glutamine residue <=> an ubiquinol + fumarate(2-)  (intracellular)
   Genes: MetaCyc_SMP_171050_1_MONOMER or MetaCyc_SMP_089640_2_MONOMER

79. MNXR63912_i, EC 1.6.5.3, 1.6.5.9
   H(+) + NADH(2-) + L-glutamine residue <=> an ubiquinol + NAD(+)  (intracellular)
   Genes: MetaCyc_SMP_038870_1_MONOMER or MetaCyc_SMP_038870_2_MONOMER or MetaCyc_SMP_042590_1_MONOMER or MetaCyc_SMP_042590_2_MONOMER or MetaCyc_SMP_082940_MONOMER or MetaCyc_SMP_092570_MONOMER

80. MNXR62045_i, EC 1.6.5.3
   5 H(+) + NADH(2-) + L-glutamine residue <=> 4 H(+) + an ubiquinol + NAD(+)  (intracellular)
   Genes: MetaCyc_SMP_038870_1_MONOMER or MetaCyc_SMP_038870_2_MONOMER or MetaCyc_SMP_042590_1_MONOMER or MetaCyc_SMP_042590_2_MONOMER or MetaCyc_SMP_082940_MONOMER or MetaCyc_SMP_092570_MONOMER

81. Dihydrolipoamide:NAD+ oxidoreductase (MNXR55548_i), EC 1.8.1.4
   H(+) + NADH(2-) + lipoamide <=> (R)-dihydrolipoamide + NAD(+)  (intracellular)
   Genes: MetaCyc_SMP_046740_MONOMER

82. MNXR3068_i, EC 1.1.1.286, 1.1.1.41
   D-threo-isocitrate(3-) + NAD(+) <=> NADH(2-) + CO(2) + 2-oxoglutarate  (intracellular)
   Genes: MetaCyc_SMP_056200_MONOMER

83. MNXR37834_i
   H2O + GDP-4-dehydro-6-deoxy-alpha-D-mannose(2-) + L-glutamate <=> 2 H(+) + GDP-D-perosamine + 2-oxoglutarate  (intracellular)

84. MNXR37238_i, EC 1.14.11.4
   CO(2) + succinate(2-) + a [procollagen]-5-hydroxy-L-lysine <=> 2-oxoglutarate + dioxygen + procollagen L-lysine  (intracellular)
   Genes: MetaCyc_SMP_045940_MONOMER

85. D-Amino-acid:oxygen oxidoreductase (deaminating) (MNXR14787_i), EC 1.4.3.2, 1.4.3.3
   H2O + dioxygen + a D-amino acid <=> NH4(+) + hydrogen peroxide + a 2-oxocarboxylate  (intracellular)
   Genes: MetaCyc_SMP_170430_MONOMER

86. R314-RXN
   nicotinamide + H2O <=> H(+) + NH4(+) + nicotinate  (intracellular)
   Genes: MetaCyc_SMP_004220_MONOMER

87. MNXR37222_i, EC 2.5.1.61
   4 H(+) + H2O + 4 porphobilinogen(1-) <=> 4 H(+) + 4 NH4(+) + hydroxymethylbilane  (intracellular)
   Genes: MetaCyc_SMP_095130_MONOMER

88. MNXR32575_i, EC 4.2.1.75
   H2O + uroporphyrinogen III(8-) <=> hydroxymethylbilane  (intracellular)
   Genes: MetaCyc_SMP_079840_MONOMER

89. Monocarboxylic acid amide amidohydrolase (MNXR35946_i), EC 3.5.1.4
   H2O + monocarboxylic acid amide <=> H(+) + NH4(+) + fatty acid anion  (intracellular)
   Genes: MetaCyc_SMP_004220_MONOMER

90. 1,2-Diacyl-sn-glycerol acylhydrolase (MNXR59385_i), EC 3.1.1.-, 3.1.1.3
   H2O + 1,2-diacyl-sn-glycerol <=> H(+) + 2-acylglycerol + fatty acid anion  (intracellular)

91. MNXR63184_i
   2-acylglycerol <=> a monoacylglycerol  (intracellular)

92. Carboxylic-ester hydrolase (MNXR59173_i), EC 3.1.1.1
   H(+) + fatty acid anion + a primary alcohol <=> carboxylic ester + H2O  (intracellular)
   Genes: MetaCyc_SMP_138190_MONOMER or MetaCyc_SMP_141510_MONOMER or MetaCyc_SMP_106970_MONOMER

93. glycine:NAD+ oxidoreductase (deaminating) (MNXR7278_i), EC 1.4.1.1, 1.4.1.10
   H2O + glycine + NAD(+) <=> H(+) + NADH(2-) + NH4(+) + glyoxylate  (intracellular)
   Genes: MetaCyc_SMP_128690_MONOMER

94. MNXR37719_i, EC 1.5.1.-
   5,6,7,8-tetrahydrobiopterin + NAD(+) <=> H(+) + NADH(2-) + 7,8-dihydrobiopterin  (intracellular)
   Genes: MetaCyc_SMP_086210_MONOMER

95. MNXR37718_i, EC 4.2.1.96
   4a-hydroxytetrahydrobiopterin <=> H2O + 7,8-dihydrobiopterin  (intracellular)
   Genes: MetaCyc_SMP_016670_MONOMER

96. MNXR26379_i, EC 1.17.1.4
   2 H(+) + NADH(2-) + urate <=> 9H-xanthine + H2O + NAD(+)  (intracellular)

97. MNXR61938_i, EC 6.5.1.2
   DNA + NAD(+) + (deoxynucleotides)(m) <=> AMP + beta-nicotinamide D-ribonucleotide + (deoxynucleotides)(m)  (intracellular)
   Genes: MetaCyc_SMP_019840_MONOMER or MetaCyc_SMP_019840_1_MONOMER or MetaCyc_SMP_148660_MONOMER

98. MNXR22552_i, EC 1.1.1.-
   NADH(2-) + CO(2) + D-ribulose 5-phosphate(2-) <=> 6-phosphonatooxy-D-gluconate + NAD(+)  (intracellular)

99. MNXR24110_i, EC 1.8.1.4
   H(+) + NADH(2-) + a [pyruvate dehydrogenase E2 protein] N6-lipoyl-L-lysine <=> a [pyruvate dehydrogenase E2 protein] N6-dihydrolipoyl-L-lysine + NAD(+)  (intracellular)
   Genes: MetaCyc_SMP_046740_MONOMER

100. MNXR24111_i, EC 2.3.1.12
   CoA + a [pyruvate dehydrogenase E2 protein] N6-S-acetyldihydrolipoyl-L-lysine <=> a [pyruvate dehydrogenase E2 protein] N6-dihydrolipoyl-L-lysine + acetyl-CoA(4-)  (intracellular)
   Genes: MetaCyc_SMP_066410_MONOMER

101. MNXR61852_i, EC 6.4.1.2
   H(+) + ADP + phosphate + malonyl-CoA <=> acetyl-CoA(4-) + ATP + bicarbonate  (intracellular)
   Genes: MetaCyc_SMP_123710_MONOMER or MetaCyc_SMP_165400_3_MONOMER or MetaCyc_SMP_165400_1_MONOMER or MetaCyc_SMP_165400_2_MONOMER